HLA-DRA
Organism: Bos taurus

Receptors in cell-cell communication lists:
1. CD4: listed by ConnectomeDB2025; inferred from the human pair; PMID 11535811